EMBL GEMs Collinsella phocaeensis Marseille P3245: Murein Recycling
Organism: Collinsella phocaeensis Marseille P3245
7 reactions and 3 genes.
The model file names no subsystems; reactions are grouped by the subsystem or pathway that their identifiers have in BiGG, VMH, KEGG or MetaCyc, so a group may be only a fragment of its pathway.

reaction | equation | compartment | EC | gene rule | PMID
MLDEP1pp: Murein L,D-endopeptidase (murein3px3p) (periplasm) | H2O + Two disacharide linked murein units, tripeptide crosslinked tripeptide (A2pm->A2pm) (middle of chain) => Two linked disacharide tripeptide murein units (uncrosslinked, middle of chain) | periplasm | - | - | -
MLTGY3pp: Murein lytic transglycosylase (murein3p3p) (periplasm) | Two linked disacharide tripeptide murein units (uncrosslinked, middle of chain) => 2 N-Acetyl-D-glucosamine(anhydrous)N-Acetylmuramyl-tripeptide | periplasm | - | WP_083581679.1 | -
AGM3PApp: N-Acetyl-D-glucosamine(anhydrous)N-Acetylmuramyl-tripeptide amidase (periplasm) | N-Acetyl-D-glucosamine(anhydrous)N-Acetylmuramyl-tripeptide + H2O => L-alanine-D-glutamate-meso-2,6-diaminoheptanedioate + N-Acetyl-D-glucosamine(anhydrous)N-Acetylmuramic acid | periplasm | - | WP_072415878.1 | -
3PEPTabcpp: Tripeptide (LalaDgluMdap) transport via ABC system (periplasm) | ATP [cytosol] + H2O [cytosol] + L-alanine-D-glutamate-meso-2,6-diaminoheptanedioate [periplasm] => L-alanine-D-glutamate-meso-2,6-diaminoheptanedioate [cytosol] + ADP [cytosol] + H+ [cytosol] + Phosphate [cytosol] | several | - | - | -
LADGMDH: L-alanyl-gamma-D-glutamyl-meso-diaminopimelate hydrolase | L-alanine-D-glutamate-meso-2,6-diaminoheptanedioate + H2O => Meso-2,6-Diaminoheptanedioate + L-alanine-D-glutamate | cytosol | - | - | -
ALAGLUE: L-alanyl-gamma-glutamate epimerase | L-alanine-D-glutamate <=> L-alanine-L-glutamate | cytosol | 5.1.1.20 | - | -
LALGP: L-alanyl-gamma-L-glutamate peptidase | L-alanine-L-glutamate + H2O => L-Alanine + L-Glutamate | cytosol | 3.4.13.18 | WP_072414523.1 | -

Genes: WP_072415878.1, WP_072414523.1, WP_083581679.1